AMP biosynthesis via de novo pathway in Pseudomonas viridiflava ICMP 13104

Class: Purine metabolism. Proteins placed by automatic annotation (unreviewed entries).

Sub-pathway: AMP from IMP
Step 1 of 2: adenylosuccinate synthase (EC 6.3.4.4). Genes: purA (AO067_07595, A0A0W0II92)
  IMP + L-aspartate + GTP = N(6)-(1,2-dicarboxyethyl)-AMP + GDP + phosphate + 2 H(+) [RHEA:15753]
